Pathway: Nucleotide excision repair - Mycoplasma anserisalpingitidis
KEGG pathway mans03420
Organism: Mycoplasma anserisalpingitidis (Prokaryotes > Bacteria > Mycoplasmatota > Mycoplasma)
The steps and any description are KEGG's general ones. This genome's genes are matched to them by orthology.
Only part of this genome's gene assignments is listed here.
Class: Genetic Information Processing > Replication and repair

Genes:
  ligA (FRW55_02755): DNA ligase (NAD+) [K01972; EC 6.5.1.2]
  FRW55_00960: AAA family ATPase [K03657; EC 5.6.2.4]
  uvrA (FRW55_02880): excinuclease ABC subunit A [K03701]
  uvrB (FRW55_02890): excinuclease ABC subunit B [K03702]
  uvrC (FRW55_00555): excinuclease ABC subunit C [K03703]
